Organism: Ureibacillus xyleni. Proteins placed by automatic annotation (unreviewed entries).

Member: glucose-6-phosphate isomerase (EC 5.3.1.9). Genes: pgi (SAMN05880501_101298, A0A285RBU6)
  alpha-D-glucose 6-phosphate = beta-D-fructose 6-phosphate [RHEA:11816]
Member: triose-phosphate isomerase (EC 5.3.1.1). Genes: tpiA (SAMN05880501_109156, A0A285T7F0)
  D-glyceraldehyde 3-phosphate = dihydroxyacetone phosphate [RHEA:18585]
Member: phosphoenolpyruvate carboxykinase (ATP) (EC 4.1.1.49). Genes: pckA (SAMN05880501_103280, A0A285S8E7)
  oxaloacetate + ATP = phosphoenolpyruvate + ADP + CO2 [RHEA:18617]
Member: L-serine ammonia-lyase (EC 4.3.1.17). Genes: SAMN05880501_101546 (A0A285RK15)
  L-serine = pyruvate + NH4(+) [RHEA:19169]

Pathway: gluconeogenesis (carbohydrate biosynthesis) in Ureibacillus xyleni.
